Organism: Pseudonocardia broussonetiae. Proteins placed by automatic annotation (unreviewed entries).

Member: enoyl-CoA hydratase (EC 4.2.1.17). Genes: HOP40_01125 (A0A6M6JAK3)
  a (3S)-3-hydroxyacyl-CoA = a (2E)-enoyl-CoA + H2O [RHEA:16105]
  a 4-saturated-(3S)-3-hydroxyacyl-CoA = a (3E)-enoyl-CoA + H2O [RHEA:20724]
Member: 3-hydroxyacyl-CoA dehydrogenase (EC 1.1.1.35). Genes: HOP40_04560 (A0A6M6JDP2)
  a (3S)-3-hydroxyacyl-CoA + NAD(+) = a 3-oxoacyl-CoA + NADH + H(+) [RHEA:22432]
Other members. Genes: HOP40_33545 (A0A6M6JUD7)

Pathway: fatty acid beta-oxidation (lipid metabolism) in Pseudonocardia broussonetiae.
